# Viral life cycle - HIV-1 - Cytophaga hutchinsonii
KEGG pathway chu03250
Organism: Cytophaga hutchinsonii (Prokaryotes > Bacteria > Bacteroidota > Cytophaga)
The steps and any description are KEGG's general ones. This genome's genes are matched to them by orthology.
Class: Genetic Information Processing > Information processing in viruses

[Genes]
* ppiA (CHU_1613): peptidyl-prolyl cis-trans isomerase, cyclophilin-binding protein [K03767; EC 5.2.1.8]
